3-deoxy-D-manno-octulosonate biosynthesis in Vreelandella nigrificans

Class: Carbohydrate biosynthesis. Proteins placed by automatic annotation (unreviewed entries).

Sub-pathway: 3-deoxy-D-manno-octulosonate from D-ribulose 5-phosphate
Step 2 of 3: 3-deoxy-8-phosphooctulonate synthase (EC 2.5.1.55). Genes: kdsA (CPA45_04475, A0A2A4HST8)
  D-arabinose 5-phosphate + phosphoenolpyruvate + H2O = 3-deoxy-alpha-D-manno-2-octulosonate-8-phosphate + phosphate [RHEA:14053]
